A KEGG organism pathway
Organism: Corynebacterium amycolatum (Prokaryotes > Bacteria > Actinomycetota > Corynebacterium)
The steps and any description are KEGG's general ones. This genome's genes are matched to them by orthology.

Reactions:
  L-Glutamate => gamma-L-Glutamyl-L-cysteine. ATP + L-Glutamate + L-Cysteine <=> ADP + Orthophosphate + gamma-L-Glutamyl-L-cysteine (R00894, EC 6.3.2.2). Catalysed by glutamate---cysteine ligase / carboxylate-amine ligase: I6I65_06370.
  5-Oxoproline => L-Glutamate. ATP + 5-Oxoproline + 2 H2O <=> ADP + Orthophosphate + L-Glutamate (R00251, EC 3.5.2.9). Catalysed by 5-oxoprolinase (ATP-hydrolysing) subunit A: I6I65_00260.
  Glutathione => Glutathione disulfide. Hydrogen peroxide + 2 Glutathione <=> Glutathione disulfide + 2 H2O (R00274, EC 1.11.1.9). Catalysed by glutathione peroxidase: I6I65_05755.
  Cys-Gly => Glycine + L-Cysteine. Cys-Gly + H2O <=> L-Cysteine + Glycine (R00899, EC 3.4.11.1, 3.4.11.2). Catalysed by leucyl aminopeptidase: I6I65_04025; aminopeptidase N: pepN (I6I65_10800).
  R-S-Cysteinylglycine => S-Substituted L-cysteine + Glycine. R-S-Cysteinylglycine + H2O <=> S-Substituted L-cysteine + Glycine (R04951, EC 3.4.11.1, 3.4.11.2). Catalysed by leucyl aminopeptidase: I6I65_04025; aminopeptidase N: pepN.
  NADP+ => NADPH. Isocitrate + NADP+ <=> 2-Oxoglutarate + CO2 + NADPH + H+ (R00267, EC 1.1.1.42). Catalysed by isocitrate dehydrogenase: I6I65_09755.
  NADP+ => NADPH. 6-Phospho-D-gluconate + NADP+ <=> D-Ribulose 5-phosphate + CO2 + NADPH + H+ (R01528, EC 1.1.1.44). Catalysed by 6-phosphogluconate dehydrogenase: gndA (I6I65_02895).
  NADP+ => NADPH. beta-D-Glucose 6-phosphate + NADP+ <=> D-Glucono-1,5-lactone 6-phosphate + NADPH + H+ (R02736, EC 1.1.1.363, 1.1.1.49). Catalysed by glucose-6-phosphate 1-dehydrogenase: I6I65_02400.
  Putrescine => Spermidine. S-Adenosylmethioninamine + Putrescine <=> 5'-Methylthioadenosine + Spermidine (R01920, EC 2.5.1.16). Catalysed by spermidine synthase: I6I65_06185.
  Cadaverine => Aminopropylcadaverine. S-Adenosylmethioninamine + Cadaverine <=> 5'-Methylthioadenosine + Aminopropylcadaverine (R08359, EC 2.5.1.16). Catalysed by spermidine synthase: I6I65_06185.

The pathway described above: Glutathione metabolism - Corynebacterium amycolatum
KEGG pathway camc00480
Class: Metabolism > Metabolism of other amino acids
